cyanide degradation in Hypericibacter adhaerens
Subsystem of Hypericibacter-adhaerens (paromita98/RECONSTRUCTION-OF-GENOME-SCALE-METABOLIC-MODEL), a genome-scale metabolic model of Hypericibacter adhaerens. It holds 3 reactions.

1. Cysteine hydrogen-sulfide-lyase (adding HCN) (rxn02041_c0), EC 4.4.1.9
   HCN + Cysteine ⇌ H+ + H2S + L-3-Cyanoalanine  (cytosol)

2. L-cysteine hydrogen-sulfide-lyase (adding HCN) (rxn02516_c0), EC 4.4.1.9
   L-Cysteine + HCN → H+ + H2S + L-3-Cyanoalanine  (cytosol)

3. Cysteine hydrogen-sulfide-lyase (adding HCN) (rxn15370_c0), EC 4.4.1.9
   HCN + D-Cysteine → H+ + H2S + L-3-Cyanoalanine  (cytosol)